Organism: Legionella septentrionalis. Proteins placed by automatic annotation (unreviewed entries).

Other members. Genes: EKM59_07060 (A0A3S0VAB2), acpP (EKM59_09330, A0A3S0WZD7)

Pathway: KDO(2)-lipid A biosynthesis (glycolipid biosynthesis) in Legionella septentrionalis.
